# Protein homeostasis > ubiquitin-proteasome system > ubiquitin-fold protein conjugation > ubiquitin conjugation (ubiquitylation) > ubiquitin-ligase E3 activities > RBR-type E3 ligase activities

Organism: Davidia involucrata
Source: MapMan bin assignment (PLAZA 5.0)

Protein homeostasis > ubiquitin-proteasome system > ubiquitin-fold protein conjugation > ubiquitin conjugation (ubiquitylation) > ubiquitin-ligase E3 activities > RBR-type E3 ligase activities > E3 ubiquitin ligase (RBR-Ariadne) (9):
Dinv07468 Dinv21357 Dinv22719 Dinv23562 Dinv29079 Dinv36029 Dinv39369 Dinv42098 Dinv44203

Protein homeostasis > ubiquitin-proteasome system > ubiquitin-fold protein conjugation > ubiquitin conjugation (ubiquitylation) > ubiquitin-ligase E3 activities > RBR-type E3 ligase activities > E3 ubiquitin ligase (ARA54) (1):
- Dinv28982

Protein homeostasis > ubiquitin-proteasome system > ubiquitin-fold protein conjugation > ubiquitin conjugation (ubiquitylation) > ubiquitin-ligase E3 activities > RBR-type E3 ligase activities > E3 ubiquitin ligase (RBR-Helicase) (3):
- Dinv08866
- Dinv09001
- Dinv24167

Protein homeostasis > ubiquitin-proteasome system > ubiquitin-fold protein conjugation > ubiquitin conjugation (ubiquitylation) > ubiquitin-ligase E3 activities > RBR-type E3 ligase activities > plant-specific E3 ubiquitin ligase (RSL/RFA) (14):
Dinv06223, Dinv06970, Dinv11865, Dinv13686, Dinv21444, Dinv22028, Dinv23255, Dinv25502, Dinv32795, Dinv32796, Dinv37827, Dinv42023, Dinv44172, Dinv44904

Identifier: 19.2.2.1.4.4
Parent bin: Protein homeostasis > ubiquitin-proteasome system > ubiquitin-fold protein conjugation > ubiquitin conjugation (ubiquitylation) > ubiquitin-ligase E3 activities
Child terms with annotated genes: Protein homeostasis > ubiquitin-proteasome system > ubiquitin-fold protein conjugation > ubiquitin conjugation (ubiquitylation) > ubiquitin-ligase E3 activities > RBR-type E3 ligase activities > E3 ubiquitin ligase (RBR-Ariadne) (9); Protein homeostasis > ubiquitin-proteasome system > ubiquitin-fold protein conjugation > ubiquitin conjugation (ubiquitylation) > ubiquitin-ligase E3 activities > RBR-type E3 ligase activities > E3 ubiquitin ligase (ARA54) (1); Protein homeostasis > ubiquitin-proteasome system > ubiquitin-fold protein conjugation > ubiquitin conjugation (ubiquitylation) > ubiquitin-ligase E3 activities > RBR-type E3 ligase activities > E3 ubiquitin ligase (RBR-Helicase) (3); Protein homeostasis > ubiquitin-proteasome system > ubiquitin-fold protein conjugation > ubiquitin conjugation (ubiquitylation) > ubiquitin-ligase E3 activities > RBR-type E3 ligase activities > plant-specific E3 ubiquitin ligase (RSL/RFA) (14)
